Organism: Yersinia ruckeri. Proteins placed by automatic annotation (unreviewed entries).

Sub-pathway: protein N(6)-(lipoyl)lysine from octanoyl-[acyl-carrier-protein]
Step 1 of 2: lipoyl(octanoyl) transferase (EC 2.3.1.181). Genes: lipB (NCTC10476_01027, A0A380QME2)
  octanoyl-[ACP] + L-lysyl-[protein] = N(6)-octanoyl-L-lysyl-[protein] + holo-[ACP] + H(+) [RHEA:17665]
Step 2 of 2: lipoyl synthase (EC 2.8.1.8). Genes: lip (NCTC10476_01028, A0A085U5N8)
  [[Fe-S] cluster scaffold protein carrying a second [4Fe-4S](2+) cluster] + N(6)-octanoyl-L-lysyl-[protein] + 2 oxidized [2Fe-2S]-[ferredoxin] + 2 S-adenosyl-L-methionine + 4 H(+) = [[Fe-S] cluster scaffold protein] + N(6)-[(R)-dihydrolipoyl]-L-lysyl-[protein] + 4 Fe(3+) + 2 hydrogen sulfide + 2 5'-deoxyadenosine + 2 L-methionine + 2 reduced [2Fe-2S]-[ferredoxin] [RHEA:16585]

Pathway: protein lipoylation via endogenous pathway (protein modification) in Yersinia ruckeri.
